Glycerol degradation via glycerol kinase pathway in Sulfitobacter sediminilitoris

Class: Polyol metabolism. Proteins placed by automatic annotation (unreviewed entries).

Sub-pathway: sn-glycerol 3-phosphate from glycerol
Step 1 of 1: glycerol kinase (EC 2.7.1.30). Genes: glpK (GV827_04915, A0A6P0C6K3)
  glycerol + ATP = sn-glycerol 3-phosphate + ADP + H(+) [RHEA:21644]
